UDP-D-apiose biosynthesis

Organism: Corymbia citriodora
Source: Plant Reactome R-CCI-5654894; GO: UDP-D-apiose biosynthetic process (GO:0033352)

Inferred computationally, by protein orthology, from the curated rice pathway; names of forms and residue numbers follow that pathway's proteins.

Part of: Carbohydrate metabolism

Steps:

1. UDP-?-D-glucuronate [cytosol]->UDP-alpha-D-apiose [cytosol]
Equation: UDP-?-D-glucuronate + H+ => UDP-alpha-D-apiose + CO2
Location: cytosol
Enzyme or catalyst: Homologues of UDP-D-apiose/UDP-D-xylose synthase (LOC_Os01g73790), catalytic activity
Where:
  UDP-?-D-glucuronate = UDP-alpha-D-glucuronate(3-)
  Homologues of UDP-D-apiose/UDP-D-xylose synthase (LOC_Os01g73790) = any of gene-BT93_B1914, gene-BT93_L5433

Participating genes (2): gene-BT93_B1914, gene-BT93_L5433